One subsystem of EMBL GEMs Microterricola viridarii ERGS5 02, a genome-scale metabolic model of Microterricola viridarii ERGS5 02: 14 reactions and 14 genes.
The model file names no subsystems; reactions are grouped by the subsystem or pathway that their identifiers have in BiGG, VMH, KEGG or MetaCyc, so a group may be only a fragment of its pathway.

- Acetyl-CoA + L-Homoserine ⇌ Coenzyme A + O Acetyl L homoserine in the cytosol. Homoserine O trans acetylase (EC 2.3.1.31), encoded by WP_067226274.1.
- L-Cysteine + O Acetyl L homoserine → Acetate + L-Cystathionine + H+ in the cytosol. Metb1 (EC 2.5.1.48), no gene assigned.
- L-Cystathionine + H2O → L-Homocysteine + Ammonium + Pyruvate in the cytosol. Cystathionine b-lyase (EC 4.4.1.8), encoded by WP_067225716.1 or WP_067226288.1.
- S-Adenosyl-L-homocysteine + H2O ⇌ Adenosine + L-Homocysteine in the cytosol. Adenosylhomocysteinase (EC 3.3.1.1), encoded by WP_067226152.1.
- S-Adenosyl-L-methionine + L-Homocysteine → S-Adenosyl-L-homocysteine + H+ + L-Methionine in the cytosol. Homocysteine S-methyltransferase (EC 2.1.1.10), encoded by WP_067230806.1.
- S-Adenosyl-L-homocysteine + H2O → Adenine + S-Ribosyl-L-homocysteine in the cytosol. S-adenosylhomocysteine nucleosidase (EC 3.2.2.9), encoded by WP_067226922.1.
- S-Adenosyl-L-methionine + Cytosine ⇌ S-Adenosyl-L-homocysteine + H+ + 5-Methylcytosine in the cytosol. Cytosine 5 methyltransferase (EC 2.1.1.37), no gene assigned.
- ATP + H2O + L-Methionine → S-Adenosyl-L-methionine + Phosphate + Diphosphate in the cytosol. Methionine adenosyltransferase (EC 2.5.1.6), encoded by WP_067227054.1.
- H2O + L-Methionine → 2-Oxobutanoate + Ammonium + Methanethiol in the cytosol. Methionine g lyase (EC 4.4.1.11), encoded by WP_082716804.1.
- Hydrogen peroxide + L-Methionine → H2O + L-Methionine Sulfoxide in the cytosol. Methionine oxidation (spontaneous), spontaneous (no gene).
- L-Methionine Sulfoxide + Reduced thioredoxin → H2O + L-Methionine + Oxidized thioredoxin in the cytosol. L-methionine-S-oxide reductase (EC 1.8.4.14), encoded by WP_067228535.1 or WP_067228537.1.
- Hydrogen peroxide + L-Methionine → H2O + L-methionine-R-sulfoxide in the cytosol. Methionine oxidation 2 (spontaneous), spontaneous (no gene).
- L-methionine-R-sulfoxide + Reduced thioredoxin → H2O + L-Methionine + Oxidized thioredoxin in the cytosol. L-methionine-R-sulfoxide reductase (EC 1.8.4.14), encoded by WP_067228535.1 or WP_067228822.1 or (WP_067226899.1 and WP_067228822.1) or (WP_067228822.1 and WP_067230587.1).
- 5-Methyltetrahydrofolate + L-Homocysteine → H+ + L-Methionine + 5,6,7,8-Tetrahydrofolate in the cytosol. Methionine synthase (EC 2.1.1.13), encoded by WP_082716841.1.

Subsystem: Methionine Metabolism